LPS lipid A biosynthesis in Methylovirgula ligni

Class: Bacterial outer membrane biogenesis. Proteins placed by automatic annotation (unreviewed entries).

Member: UDP-N-acetylglucosamine diphosphorylase (EC 2.7.7.23); glucosamine-1-phosphate N-acetyltransferase (EC 2.3.1.157). Genes: glmU (DES32_2999, A0A3D9YRL9)
  N-acetyl-alpha-D-glucosamine 1-phosphate + UTP + H(+) = UDP-N-acetyl-alpha-D-glucosamine + diphosphate [RHEA:13509]
  alpha-D-glucosamine 1-phosphate + acetyl-CoA = N-acetyl-alpha-D-glucosamine 1-phosphate + CoA + H(+) [RHEA:13725]
Member: UDP-3-O-(3-hydroxymyristoyl)glucosamine N-acyltransferase (EC 2.3.1.191). Genes: lpxD (DES32_3083, A0A3D9YNS4)
  a UDP-3-O-[(3R)-3-hydroxyacyl]-alpha-D-glucosamine + a (3R)-hydroxyacyl-[ACP] = a UDP-2-N,3-O-bis[(3R)-3-hydroxyacyl]-alpha-D-glucosamine + holo-[ACP] + H(+) [RHEA:53836]
